A KEGG organism pathway
Organism: Coprobacter fastidiosus (Prokaryotes > Bacteria > Bacteroidota > Coprobacter)
The steps and any description are KEGG's general ones. This genome's genes are matched to them by orthology.

## Reactions
  UDP-N-acetyl-alpha-D-glucosamine => UDP-N-acetyl-3-(1-carboxyvinyl)-D-glucosamine. Phosphoenolpyruvate + UDP-N-acetyl-alpha-D-glucosamine <=> UDP-N-acetyl-3-(1-carboxyvinyl)-D-glucosamine + Orthophosphate (R00660, EC 2.5.1.7). Catalysed by UDP-N-acetylglucosamine 1-carboxyvinyltransferase: murA (Cfast33896_01870).
  UDP-N-acetyl-3-(1-carboxyvinyl)-D-glucosamine => UDP-N-acetylmuramate. UDP-N-acetylmuramate + NAD+ <=> UDP-N-acetyl-3-(1-carboxyvinyl)-D-glucosamine + NADH + H+ (R03191, EC 1.3.1.98). Catalysed by UDP-N-acetylmuramate dehydrogenase: murB (Cfast33896_03930).
  UDP-N-acetylmuramate => UDP-N-acetylmuramoyl-L-alanine. ATP + UDP-N-acetylmuramate + L-Alanine <=> ADP + Orthophosphate + UDP-N-acetylmuramoyl-L-alanine (R03193, EC 6.3.2.8). Catalysed by UDP-N-acetylmuramate--alanine ligase: murC (Cfast33896_15800).
  UDP-N-acetylmuramoyl-L-alanine => UDP-N-acetylmuramoyl-L-alanyl-D-glutamate. ATP + UDP-N-acetylmuramoyl-L-alanine + D-Glutamate <=> ADP + Orthophosphate + UDP-N-acetylmuramoyl-L-alanyl-D-glutamate (R02783, EC 6.3.2.9). Catalysed by UDP-N-acetylmuramoylalanine--D-glutamate ligase: murD (Cfast33896_15770).
  UDP-N-acetylmuramoyl-L-alanyl-gamma-D-glutamyl-L-lysine + D-Alanyl-D-alanine => UDPMurNAc(oyl-L-Ala-D-gamma-Glu-L-Lys-D-Ala-D-Ala). ATP + UDP-N-acetylmuramoyl-L-alanyl-gamma-D-glutamyl-L-lysine + D-Alanyl-D-alanine <=> ADP + Orthophosphate + UDPMurNAc(oyl-L-Ala-D-gamma-Glu-L-Lys-D-Ala-D-Ala) (R04573, EC 6.3.2.10). Catalysed by Alr-MurF fusion protein: Cfast33896_20130; UDP-N-acetylmuramoyl-tripeptide--D-alanyl-D-alanine ligase: Cfast33896_12710.
  UDPMurNAc(oyl-L-Ala-D-gamma-Glu-L-Lys-D-Ala-D-Ala) + di-trans,poly-cis-Undecaprenyl phosphate => MurAc(oyl-L-Ala-D-gamma-Glu-L-Lys-D-Ala-D-Ala)-diphospho-undecaprenol. UDPMurNAc(oyl-L-Ala-D-gamma-Glu-L-Lys-D-Ala-D-Ala) + di-trans,poly-cis-Undecaprenyl phosphate <=> UMP + MurAc(oyl-L-Ala-D-gamma-Glu-L-Lys-D-Ala-D-Ala)-diphospho-undecaprenol (R05629, EC 2.7.8.13). Catalysed by phospho-N-acetylmuramoyl-pentapeptide-transferase: mraY (Cfast33896_15760).
  MurAc(oyl-L-Ala-D-gamma-Glu-L-Lys-D-Ala-D-Ala)-diphospho-undecaprenol => Undecaprenyl-diphospho-N-acetylmuramoyl-(N-acetylglucosamine)-L-alanyl-gamma-D-glutamyl-L-lysyl-D-alanyl-D-alanine. MurAc(oyl-L-Ala-D-gamma-Glu-L-Lys-D-Ala-D-Ala)-diphospho-undecaprenol + UDP-N-acetyl-alpha-D-glucosamine <=> Undecaprenyl-diphospho-N-acetylmuramoyl-(N-acetylglucosamine)-L-alanyl-gamma-D-glutamyl-L-lysyl-D-alanyl-D-alanine + UDP (R05662, EC 2.4.1.227). Catalysed by UDP-N-acetylglucosamine--N-acetylmuramyl-(pentapeptide) pyrophosphoryl-undecaprenol N-acetylglucosamine transferase: murG (Cfast33896_15790).
  UDP-N-acetylmuramoyl-L-alanyl-D-glutamate => UDP-N-acetylmuramoyl-L-alanyl-gamma-D-glutamyl-meso-2,6-diaminopimelate. ATP + UDP-N-acetylmuramoyl-L-alanyl-D-glutamate + meso-2,6-Diaminoheptanedioate <=> ADP + Orthophosphate + UDP-N-acetylmuramoyl-L-alanyl-gamma-D-glutamyl-meso-2,6-diaminopimelate (R02788, EC 6.3.2.13). Catalysed by UDP-N-acetylmuramoyl-L-alanyl-D-glutamate--2,6-diaminopimelate ligase: Cfast33896_15750.
  UDP-N-acetylmuramoyl-L-alanyl-gamma-D-glutamyl-meso-2,6-diaminopimelate + D-Alanyl-D-alanine => UDP-N-acetylmuramoyl-L-alanyl-D-glutamyl-6-carboxy-L-lysyl-D-alanyl-D-alanine. ATP + UDP-N-acetylmuramoyl-L-alanyl-gamma-D-glutamyl-meso-2,6-diaminopimelate + D-Alanyl-D-alanine <=> ADP + Orthophosphate + UDP-N-acetylmuramoyl-L-alanyl-D-glutamyl-6-carboxy-L-lysyl-D-alanyl-D-alanine (R04617, EC 6.3.2.10). Catalysed by Alr-MurF fusion protein: Cfast33896_20130; UDP-N-acetylmuramoyl-tripeptide--D-alanyl-D-alanine ligase: Cfast33896_12710.
  UDP-N-acetylmuramoyl-L-alanyl-D-glutamyl-6-carboxy-L-lysyl-D-alanyl-D-alanine + di-trans,poly-cis-Undecaprenyl phosphate => Undecaprenyl-diphospho-N-acetylmuramoyl-L-alanyl-D-glutamyl-meso-2,6-diaminopimeloyl-D-alanyl-D-alanine. UDP-N-acetylmuramoyl-L-alanyl-D-glutamyl-6-carboxy-L-lysyl-D-alanyl-D-alanine + di-trans,poly-cis-Undecaprenyl phosphate <=> UMP + Undecaprenyl-diphospho-N-acetylmuramoyl-L-alanyl-D-glutamyl-meso-2,6-diaminopimeloyl-D-alanyl-D-alanine (R05630, EC 2.7.8.13). Catalysed by phospho-N-acetylmuramoyl-pentapeptide-transferase: mraY.
  Undecaprenyl-diphospho-N-acetylmuramoyl-L-alanyl-D-glutamyl-meso-2,6-diaminopimeloyl-D-alanyl-D-alanine => Undecaprenyl-diphospho-N-acetylmuramoyl-(N-acetylglucosamine)-L-alanyl-D-glutamyl-meso-2,6-diaminopimeloyl-D-alanyl-D-alanine. Undecaprenyl-diphospho-N-acetylmuramoyl-L-alanyl-D-glutamyl-meso-2,6-diaminopimeloyl-D-alanyl-D-alanine + UDP-N-acetyl-alpha-D-glucosamine <=> Undecaprenyl-diphospho-N-acetylmuramoyl-(N-acetylglucosamine)-L-alanyl-D-glutamyl-meso-2,6-diaminopimeloyl-D-alanyl-D-alanine + UDP (R05032, EC 2.4.1.227). Catalysed by UDP-N-acetylglucosamine--N-acetylmuramyl-(pentapeptide) pyrophosphoryl-undecaprenol N-acetylglucosamine transferase: murG.
  UDP-N-acetyl-3-(1-carboxyvinyl)-D-glucosamine => UDP-N-acetylmuramate. UDP-N-acetylmuramate + NADP+ <=> UDP-N-acetyl-3-(1-carboxyvinyl)-D-glucosamine + NADPH + H+ (R03192, EC 1.3.1.98). Catalysed by UDP-N-acetylmuramate dehydrogenase: murB.
  D-Alanine <=> D-Alanyl-D-alanine. ATP + 2 D-Alanine <=> ADP + Orthophosphate + D-Alanyl-D-alanine (R01150, EC 6.3.2.4). Catalysed by D-alanine-D-alanine ligase: Cfast33896_22550.
  trans,trans-Farnesyl diphosphate => di-trans,poly-cis-Undecaprenyl diphosphate. trans,trans-Farnesyl diphosphate + 8 Isopentenyl diphosphate <=> di-trans,poly-cis-Undecaprenyl diphosphate + 8 Diphosphate (R06447, EC 2.5.1.31). Catalysed by undecaprenyl diphosphate synthase: Cfast33896_15240.
  di-trans,poly-cis-Undecaprenyl diphosphate => di-trans,poly-cis-Undecaprenyl phosphate. di-trans,poly-cis-Undecaprenyl diphosphate + H2O <=> di-trans,poly-cis-Undecaprenyl phosphate + Orthophosphate (R05627, EC 3.6.1.27). Catalysed by undecaprenyl-diphosphatase: Cfast33896_17620; undecaprenyl-diphosphatase: lpxF (Cfast33896_02140).

## Other genes on the map
  Cfast33896_03290: hypothetical protein [K03814; EC 2.4.99.28]
  Cfast33896_10320: transglycosylase domain-containing protein [K05366; EC 2.4.99.28, 3.4.16.4]
  Cfast33896_12840: transglycosylase domain-containing protein [K05366; EC 2.4.99.28, 3.4.16.4]
  mrdA (Cfast33896_25110): penicillin-binding protein 2 [K05515; EC 3.4.16.4]
  Cfast33896_24460: penicillin-binding transpeptidase domain-containing protein [K03587; EC 3.4.16.4]
  Cfast33896_15740: penicillin-binding protein [K03587; EC 3.4.16.4]
  dacB (Cfast33896_06480): D-alanyl-D-alanine carboxypeptidase/D-alanyl-D-alanine-endopeptidase [K07259; EC 3.4.16.4, 3.4.21.-]

The pathway described above: Peptidoglycan biosynthesis - Coprobacter fastidiosus
KEGG pathway cfas00550
Class: Metabolism > Glycan biosynthesis and metabolism

Peptidoglycan is a macromolecule made of long aminosugar strands cross-linked by short peptides. It forms the cell wall in bacteria surrounding the cytoplasmic membrane. The glycan strands are typically comprised of repeating N-acetylglucosamine (GlcNAc) and N-acetylmuramic acid (MurNAc) disaccharides. Each MurNAc is linked to a peptide of three to five amino acid residues. Disaccharide subunits are first assembled on the cytoplasmic side of the bacterial membrane on a polyisoprenoid anchor (lipid I and II). Polymerization of disaccharide subunits by transglycosylases and cross-linking of glycan strands by transpeptidases occur on the other side of the membrane. Bacterial cell wall biosynthesis inhibitors form a major class of antibiotics.
